Pyruvate metabolism in unclassified Prevotella (metagenomic species pangenome msp_0081)
Subsystem of Gut microbiome atlas model msp_0081, a genome-scale metabolic model of unclassified Prevotella (metagenomic species pangenome msp_0081). It holds 11 reactions.
The model file names no subsystems; reactions are grouped by the subsystem or pathway that their identifiers have in BiGG, VMH, KEGG or MetaCyc, so a group may be only a fragment of its pathway.

- NAD + L-Malate ⇌ NADH + CO2 + Pyruvate in the cytosol. (S)-Malate:NADP+ oxidoreductase(oxaloacetate-decarboxylating) (EC 1.1.1.38, 1.1.1.39, 1.1.1.40, 4.1.1.3), no gene assigned.
- H2O + ATP + Pyruvate → Phosphate + AMP + Phosphoenolpyruvate + H+ in the cytosol. ATP:pyruvate,water phosphotransferase (EC 2.7.9.2), no gene assigned.
- PPi + AMP + Phosphoenolpyruvate → ATP + Phosphate + Pyruvate + H+ in the cytosol. ATP:pyruvate,orthophosphate phosphotransferase (EC 2.7.9.1), no gene assigned.
- CoA + Pyruvate → Acetyl-CoA + Formate in the cytosol. Acetyl-CoA:formate C-acetyltransferase (EC 2.3.1.54), no gene assigned.
- NADP + L-Malate ⇌ NADPH + CO2 + Pyruvate in the cytosol. (S)-Malate:NADP+ oxidoreductase(oxaloacetate-decarboxylating) (EC 1.1.1.38, 1.1.1.39, 1.1.1.40, 4.1.1.3), no gene assigned.
- Phosphoenolpyruvate + NDP → Pyruvate + NTP in the cytosol. NTP:pyruvate O2-phosphotransferase (EC 2.7.1.40), no gene assigned.
- Oxaloacetate + H+ → CO2 + Pyruvate in the cytosol. Oxaloacetate carboxy-lyase (EC 4.1.1.3), no gene assigned.
- CoA + Acetyl adenylate → AMP + Acetyl-CoA in the cytosol. Acetyl adenylate:CoA ligase (AMP-forming) (EC 6.2.1.1), no gene assigned.
- PPi + Acetyl adenylate → ATP + Acetate + H+ in the cytosol. Acetate:CoA ligase (AMP-forming) (EC 6.2.1.1), no gene assigned.
- H2O + (R)-S-Lactoylglutathione → GSH + H+ + D-Lactate in the cytosol. S-(2-Hydroxyacyl)glutathione hydrolase (EC 3.1.2.6), no gene assigned.
- (R)-S-Lactoylglutathione → GSH + 2-Oxopropanal in the cytosol. (R)-S-Lactoylglutathione methylglyoxal-lyase (isomerizing) (EC 4.4.1.5), no gene assigned.